Organism: Pusillimonas T7-7, genome GCF_000209655.1 (Betaproteobacteria); 14 of 25 orthologous groups of one pathway present.

- TssA, Type VI secretion system cap component TssA/VasJ/EvfE, contains ImpA_N domain (COG3515): PT7_RS01625 (WP_013741431.1, 350 aa), PT7_RS11430 (WP_013743410.1, 527 aa)
- TssB, Type VI secretion system sheath component TssB/VipA/Hcp2 (COG3516): PT7_RS01630 (WP_013741432.1, 183 aa), PT7_RS11425 (WP_013743409.1, 172 aa)
- TssC, Type VI secretion system sheath component TssC/VipB (COG3517): PT7_RS01635 (WP_013741433.1, 503 aa), PT7_RS11420 (WP_013743408.1, 495 aa)
- TssD, Type VI secretion system tube protein TssD/Hcp (COG3157): PT7_RS01640 (WP_041682507.1, 160 aa), PT7_RS11415 (WP_041682713.1, 161 aa)
- TssE, Type VI secretion system baseplate component TssE (COG3518): PT7_RS01645 (WP_049790251.1, 186 aa), PT7_RS11410 (WP_049790308.1, 140 aa)
- TssF, Type VI secretion system baseplate component TssF/VasA (COG3519): PT7_RS01650 (WP_013741436.1, 629 aa), PT7_RS11405 (WP_013743405.1, 574 aa)
- TssG, Type VI secretion system baseplate component TssG (COG3520): PT7_RS01655 (WP_013741437.1, 359 aa), PT7_RS11400 (WP_013743404.1, 346 aa)
- TssI, Type VI secretion system spike component VgrG/TssI (COG3501): PT7_RS01710 (WP_013741448.1, 782 aa), PT7_RS11390 (WP_013743402.1, 831 aa)
- TssJ, Type VI secretion system outer membrane lipoprotein TssJ/VasD/EvfM/SciN (COG3521): PT7_RS01675 (WP_013741441.1, 185 aa), PT7_RS11365 (WP_228129182.1, 232 aa)
- TssK, Type VI secretion system baseplate component TssK/ImpJ/VasE (COG3522): PT7_RS01680 (WP_013741442.1, 443 aa), PT7_RS11360 (WP_013743396.1, 465 aa)
- TssL, Type VI secretion system membrane component TssL/VasF/DotU (COG3455): PT7_RS01685 (WP_049790252.1, 436 aa), PT7_RS11355 (WP_228129181.1, 213 aa)
- TssM, Type VI secretion system membrane component TssM/ImcF/VasK (COG3523): PT7_RS01690 (WP_013741444.1, 1204 aa), PT7_RS11350 (WP_013743394.1, 1314 aa)
- Fha1, Type VI secretion system component, contains N-terminal FHA domain (COG3456): PT7_RS01665 (WP_013741439.1, 244 aa)
- TagF, Type VI secretion system regulator TagF/ImpM/SciT (COG3913): PT7_RS01695 (WP_013741445.1, 243 aa)
Not found in this genome: TssN (COG6047), TssO (COG6048), PAAR (COG4104), TagJ (COG4455), TagO (COG6040), Tai4 (COG6045), Tsi6 (COG6042), Tsi6 (COG6043), TsiV (COG6046), Tae4 (COG6044), VasL (COG6041)

Pathway or system: Type VI secretion system.
